# Cell cycle organisation > DNA replication > elongation > DNA polymerase delta complex > component POLD1

Organism: Malus domestica
Source: MapMan bin assignment (PLAZA 5.0)

Genes assigned to this bin (2):
- MD07G1029900
- MD00G1053300

Identifier: 13.2.3.2.1
Parent bin: Cell cycle organisation > DNA replication > elongation > DNA polymerase delta complex
